FMN biosynthesis in Collimonas fungivorans Ter331

Class: Cofactor biosynthesis. Proteins placed by automatic annotation (unreviewed entries).

Sub-pathway: FMN from riboflavin (ATP route)
Step 1 of 1: riboflavin kinase (EC 2.7.1.26); FAD synthase (EC 2.7.7.2). Genes: ribF (CFU_3259, G0ACX8)
  riboflavin + ATP = FMN + ADP + H(+) [RHEA:14357]
  FMN + ATP + H(+) = FAD + diphosphate [RHEA:17237]
